A KEGG organism pathway
Organism: Nitrospira japonica (Prokaryotes > Bacteria > Nitrospirota > Nitrospira)
Genes are placed on KEGG's reference pathway by orthology. The organism may not use every step.

Reaction sequence 1 (genes listed for only part of it)
Step 1: L-Leucine <=> 4-Methyl-2-oxopentanoate. L-Leucine + 2-Oxoglutarate <=> 4-Methyl-2-oxopentanoate + L-Glutamate (R01090, EC 2.6.1.42). Catalysed by branched-chain amino acid aminotransferase: ilvE (NSJP_2111), NSJP_0496.
Step 2: 4-Methyl-2-oxopentanoate + Enzyme N6-(lipoyl)lysine => [Dihydrolipoyllysine-residue (2-methylpropanoyl)transferase] S-(3-methylbutanoyl)dihydrolipoyllysine. Reaction R07601 then R07602. No gene is listed for this step.
Step 3: [Dihydrolipoyllysine-residue (2-methylpropanoyl)transferase] S-(3-methylbutanoyl)dihydrolipoyllysine => 3-Methylbutanoyl-CoA + Enzyme N6-(dihydrolipoyl)lysine. Reaction R04097. No gene is listed for this step.
Step 4: Enzyme N6-(dihydrolipoyl)lysine => Enzyme N6-(lipoyl)lysine. Enzyme N6-(dihydrolipoyl)lysine + NAD+ <=> Enzyme N6-(lipoyl)lysine + NADH + H+ (R07618, EC 1.8.1.4). Catalysed by dihydrolipoyl dehydrogenase: lpd (NSJP_3562), lpd (NSJP_3230).
Step 5: From the product of step 3: 3-Methylbutanoyl-CoA => 3-Methylcrotonyl-CoA. Reaction R04095. No gene is listed for this step.
Step 6: 3-Methylcrotonyl-CoA => 3-Methylglutaconyl-CoA. ATP + 3-Methylcrotonyl-CoA + HCO3- <=> ADP + Orthophosphate + 3-Methylglutaconyl-CoA (R04138, EC 6.4.1.4). Catalysed by 3-methylcrotonyl-CoA carboxylase beta subunit: pccB (NSJP_0551).
Step 7: 3-Methylglutaconyl-CoA <=> (S)-3-Hydroxy-3-methylglutaryl-CoA. (S)-3-Hydroxy-3-methylglutaryl-CoA <=> 3-Methylglutaconyl-CoA + H2O (R02085, EC 4.2.1.18). Catalysed by methylglutaconyl-CoA hydratase: NSJP_0552.
Step 8: (S)-3-Hydroxy-3-methylglutaryl-CoA => Acetoacetate. (S)-3-Hydroxy-3-methylglutaryl-CoA <=> Acetyl-CoA + Acetoacetate (R01360, EC 4.1.3.4). Catalysed by hydroxymethylglutaryl-CoA lyase: mvaB (NSJP_0553).

Further reactions
  2-Methylbut-2-enoyl-CoA => (2S,3S)-3-Hydroxy-2-methylbutanoyl-CoA. (2S,3S)-3-Hydroxy-2-methylbutanoyl-CoA <=> 2-Methylbut-2-enoyl-CoA + H2O (R04204, EC 4.2.1.17). Catalysed by 3-hydroxyacyl-CoA dehydrogenase / enoyl-CoA hydratase / 3-hydroxybutyryl-CoA epimerase: NSJP_2594.
  (2S,3S)-3-Hydroxy-2-methylbutanoyl-CoA <=> 2-Methylacetoacetyl-CoA. (2S,3S)-3-Hydroxy-2-methylbutanoyl-CoA + NAD+ <=> 2-Methylacetoacetyl-CoA + NADH + H+ (R04203, EC 1.1.1.35). Catalysed by 3-hydroxyacyl-CoA dehydrogenase / enoyl-CoA hydratase / 3-hydroxybutyryl-CoA epimerase: NSJP_2594.
  2-Methylacetoacetyl-CoA => Propanoyl-CoA + Acetyl-CoA. Propanoyl-CoA + Acetyl-CoA <=> CoA + 2-Methylacetoacetyl-CoA (R00927, EC 2.3.1.16). Catalysed by acetyl-CoA acyltransferase: fadI (NSJP_2593).
  Acetyl-CoA <=> Acetoacetyl-CoA. 2 Acetyl-CoA <=> CoA + Acetoacetyl-CoA (R00238, EC 2.3.1.16, 2.3.1.9). Catalysed by acetyl-CoA C-acetyltransferase: atoB (NSJP_0546), atoB (NSJP_2591); acetyl-CoA acyltransferase: fadI.
  2-Methylprop-2-enoyl-CoA => (S)-3-Hydroxyisobutyryl-CoA. 2-Methylprop-2-enoyl-CoA + H2O <=> (S)-3-Hydroxyisobutyryl-CoA (R04224, EC 4.2.1.17). Catalysed by 3-hydroxyacyl-CoA dehydrogenase / enoyl-CoA hydratase / 3-hydroxybutyryl-CoA epimerase: NSJP_2594.
  (S)-3-Hydroxyisobutyrate <=> (S)-Methylmalonate semialdehyde. (S)-3-Hydroxyisobutyrate + NAD+ <=> (S)-Methylmalonate semialdehyde + NADH + H+ (R05066, EC 1.1.1.31). Catalysed by 3-hydroxyisobutyrate dehydrogenase: NSJP_0965.
  3-Methylcrotonyl-CoA <=> 3-Hydroxyisovaleryl-CoA. 3-Hydroxyisovaleryl-CoA <=> 3-Methylcrotonyl-CoA + H2O (R04137, EC 4.2.1.17). Catalysed by 3-hydroxyacyl-CoA dehydrogenase / enoyl-CoA hydratase / 3-hydroxybutyryl-CoA epimerase: NSJP_2594.
  L-Valine <=> 3-Methyl-2-oxobutanoic acid. L-Valine + 2-Oxoglutarate <=> 3-Methyl-2-oxobutanoic acid + L-Glutamate (R01214, EC 2.6.1.42). Catalysed by branched-chain amino acid aminotransferase: ilvE, NSJP_0496.
  L-Isoleucine <=> (S)-3-Methyl-2-oxopentanoic acid. L-Isoleucine + 2-Oxoglutarate <=> (S)-3-Methyl-2-oxopentanoic acid + L-Glutamate (R02199, EC 2.6.1.42). Catalysed by branched-chain amino acid aminotransferase: ilvE, NSJP_0496.

This pathway is Valine, leucine and isoleucine degradation - Nitrospira japonica.
KEGG pathway nja00280
Class: Metabolism > Amino acid metabolism
